# Amoebiasis - Phodopus roborovskii (desert hamster)
KEGG pathway prob05146
Organism: Phodopus roborovskii (desert hamster) (Eukaryotes > Animals > Mammals > Rodents)
The steps and any description are KEGG's general ones. This genome's genes are matched to them by orthology.
Class: Human Diseases > Infectious disease: parasitic

## Interactions and regulation (reference wiring, genes placed by orthology)
Key: -> activation, -| inhibition, => induced expression, =| repressed expression, --- binding, -+- dissociation, ..> indirect effect, -/- lost interaction, ... state change.
Hspb1 -| Nfkb1/Rela (indirect effect)
Gna11 group (Gna11, Gna15, 127229038 [GNAQ], 127229039 [GNA14]) -> Plcb4 group (Plcb4, Plcb1, Plcb2, Plcb3) (indirect effect)
Plcb4 group -> Prkca/Prkcb/Prkcg via Diacylglycerol
Gnas/Gnal/127222868 [GNAS] -> Adcy1 (indirect effect)
Il1b -> Il1r1/Il1r2
Il1r1/Il1r2 -> Nfkb1/Rela (indirect effect)
the complex of Cd14 + Tlr2/Tlr4 -> Nfkb1/Rela (indirect effect)
Itgb2/Itgam -> Pik3r2 group (Pik3r2, Pik3r1, Pik3r3, Pik3cd, Pik3ca, Pik3cb)
Pik3r2 group -> Hydrogen peroxide (indirect effect)
Prdx1/127214613 [PRDX1] -| Hydrogen peroxide
Serpinb9 group (Serpinb9, Serpinb10, 127229357 [SERPINB], 127236283 [SERPINB], 127236285 [SERPINB]) -| 127230065 [CTSG]

## Genes
Pik3cd (127213428): phosphatidylinositol 4,5-bisphosphate 3-kinase catalytic subunit delta isoform [K00922; EC 2.7.1.153]
Pik3ca (127223328): phosphatidylinositol 4,5-bisphosphate 3-kinase catalytic subunit alpha isoform isoform X1 [K00922; EC 2.7.1.153]
Pik3cb (127238024): phosphatidylinositol 4,5-bisphosphate 3-kinase catalytic subunit beta isoform [K00922; EC 2.7.1.153]
127230065: cathepsin G [K01319; EC 3.4.21.20]
Arg1 (127215074): arginase-1 [K01476; EC 3.5.3.1]
Arg2 (127230897): arginase-2, mitochondrial [K01476; EC 3.5.3.1]
Casp3 (127220536): caspase-3 [K02187; EC 3.4.22.56]
Nfkb1 (127222971): nuclear factor NF-kappa-B p105 subunit isoform X1 [K02580]
Pik3r2 (127217216): phosphatidylinositol 3-kinase regulatory subunit beta [K02649]
Pik3r1 (127220972): phosphatidylinositol 3-kinase regulatory subunit alpha [K02649]
Pik3r3 (127225197): phosphatidylinositol 3-kinase regulatory subunit gamma isoform X1 [K02649]
Prkca (127218483): protein kinase C alpha type isoform X1 [K02677; EC 2.7.11.13]
Tnf (127224347): tumor necrosis factor [K03156]
C8a (127224996): complement component 8 subunit alpha [K03997]
C8b (127224868): complement component 8 subunit beta [K03998]
C8g (127222602): complement component 8 subunit gamma [K03999]
C9 (127220611): complement component 9 [K04000]
Prkaca (127229872): cAMP-dependent protein kinase catalytic subunit alpha isoform X1 [K04345; EC 2.7.11.11]
Prkacb (127229917): cAMP-dependent protein kinase catalytic subunit beta isoform X1 [K04345; EC 2.7.11.11]
Il1r1 (127236676): interleukin-1 receptor type 1 [K04386]
Il1r2 (127236720): interleukin-1 receptor type 2 [K04387]
Cd14 (127235120): monocyte differentiation antigen CD14 [K04391]
Hspb1 (127236964): heat shock protein beta-1 [K04455]
Il1b (127221462): interleukin-1 beta [K04519]
Gnas (127222787): guanine nucleotide-binding protein G(s) subunit alpha isoforms XLas isoform X1 [K04632]
127222868: guanine nucleotide-binding protein G(s) subunit alpha [K04632]
Gnal (127234079): guanine nucleotide-binding protein G(olf) subunit alpha isoform X1 [K04633]
127229038: guanine nucleotide-binding protein G(q) subunit alpha [K04634]
Gna11 (127216566): guanine nucleotide-binding protein subunit alpha-11 [K04635]
127229039: guanine nucleotide-binding protein subunit alpha-14 [K04636]
Gna15 (127216565): guanine nucleotide-binding protein subunit alpha-15 [K04637]
Ifng (127215720): interferon gamma [K04687]
Rela (127228707): transcription factor p65 isoform X1 [K04735]
Il6 (127235558): interleukin-6 [K05405]
Il12a (127232891): interleukin-12 subunit alpha [K05406]
Il12b (127219792): interleukin-12 subunit beta [K05425]
Csf2 (127219779): granulocyte-macrophage colony-stimulating factor [K05427]
Il10 (127236357): interleukin 10 [K05443]
127232100: C-X-C motif chemokine 3 [K05505]
127232102: growth-regulated alpha protein [K05505]
127232104: C-X-C motif chemokine 2 [K05505]
Lamc1 (127223408): laminin, gamma 1 [K05635]
Lamb1 (127214856): laminin, beta 1 [K05636]
Lama2 (127215088): laminin, alpha 1/2 [K05637]
Lama1 (127226776): laminin, alpha 1/2 [K05637]
Actn1 (127230913): alpha-actinin-1 isoform X1 [K05699]
Actn4 (127238821): alpha-actinin-4 isoform X1 [K05699]
Vcl (127214118): vinculin [K05700]
Fn1 (127226413): fibronectin 1 [K05717]
Ptk2 (127235404): LOW QUALITY PROTEIN: focal adhesion kinase 1 [K05725; EC 2.7.10.2]
Plcb4 (127221390): 1-phosphatidylinositol 4,5-bisphosphate phosphodiesterase beta-4 isoform X1 [K05858; EC 3.1.4.11]
Plcb1 (127221392): 1-phosphatidylinositol 4,5-bisphosphate phosphodiesterase beta-1 isoform X1 [K05858; EC 3.1.4.11]
Plcb2 (127221647): 1-phosphatidylinositol 4,5-bisphosphate phosphodiesterase beta-2 [K05858; EC 3.1.4.11]
Plcb3 (127228774): 1-phosphatidylinositol 4,5-bisphosphate phosphodiesterase beta-3 [K05858; EC 3.1.4.11]
Col1a2 (127216472): collagen alpha-2(I) chain [K06236]
Col1a1 (127236235): collagen alpha-1(I) chain isoform X1 [K06236]
Col4a5 (127217140): collagen alpha-5(IV) chain [K06237]
Col4a6 (127217145): collagen alpha-6(IV) chain [K06237]
Col4a2 (127220246): collagen alpha-2(IV) chain [K06237]
Col4a1 (127220247): collagen alpha-1(IV) chain [K06237]
Col4a3 (127226502): collagen alpha-3(IV) chain [K06237]
Col4a4 (127226503): collagen alpha-4(IV) chain [K06237]
Lama5 (127222711): laminin, alpha 3/5 [K06240]
Lama3 (127234962): laminin, alpha 3/5 [K06240]
Lama4 (127215147): laminin, alpha 4 [K06241]
Lamb2 (127236464): laminin, beta 2 [K06243]
Lamb3 (127223967): laminin, beta 3 [K06244]
Lamc2 (127223412): laminin, gamma 2 [K06246]
Lamc3 (127222751): laminin, gamma 3 [K06247]
Cd1d (127233023): antigen-presenting glycoprotein CD1d [K06448]
Itgam (127228416): integrin alpha-M isoform X1 [K06461]
Itgb2 (127224137): integrin beta-2 [K06464]
Rab5a (127236500): Ras-related protein Rab-5A [K07887]
Rab5b (127215618): Ras-related protein Rab-5B [K07888]
Rab5c (127216257): Ras-related protein Rab-5C [K07889]
Rab7a (127235991): ras-related protein Rab-7a [K07897; EC 3.6.5.2]
Rab7b (127236449): Ras-related protein Rab-7B [K07898]
Adcy1 (127233912): adenylate cyclase type 1 [K08041; EC 4.6.1.1]
127232097: C-X-C motif chemokine 15 [K10030]
Tlr2 (127232768): toll-like receptor 2 [K10159]
Tlr4 (127224882): toll-like receptor 4 [K10160]
Nos2 (127218827): nitric oxide synthase, inducible [K13241; EC 1.14.13.39]
127214613: peroxiredoxin-1-like [K13279; EC 1.11.1.24]
Prdx1 (127225228): peroxiredoxin-1 [K13279; EC 1.11.1.24]
Tgfb1 (127238425): transforming growth factor beta-1 proprotein [K13375]
Tgfb2 (127223750): transforming growth factor beta-2 proprotein isoform X1 [K13376]
Tgfb3 (127230997): transforming growth factor beta-3 [K13377]
127229357: serpin B [K13963]
Serpinb9 (127229360): serpin B [K13963]
127236283: serpin B [K13963]
127236285: serpin B [K13963]
Serpinb10 (127236298): serpin B [K13963]
Prkcb (127228289): protein kinase C beta type [K19662; EC 2.7.11.13]
Prkcg (127238613): protein kinase C gamma type [K19663; EC 2.7.11.13]
Col3a1 (127226191): collagen alpha-1(III) chain isoform X1 [K19720]
